gala-series glycosphingolipids biosynthesis in Cladosiphon okamuranus
Subsystem of cokagem C.okamuranus carotenoid curated, a genome-scale metabolic model of Cladosiphon okamuranus. It holds 3 reactions and 15 genes.

1. β-galactosyl-N-acylsphingosine sulfotransferase (RXN-18301)
   3'-phosphoadenylyl-sulfate + a β-D-galactosyl-N-acylsphingosine => a galactosylceramide sulfate + adenosine 3',5'-bisphosphate + H+  (cytosol)
   Genes: (g3738.t1) or (g9321.t2) or (g9321.t1) or (g3348.t1) or (g9326.t1) or (g7804.t1) or (g16983.t1) or (g13332.t1) or (g14345.t1) or (g15714.t1) or (g14009.t1)

2. digalactosyldiacylglycerol synthase (RXN-18302)
   UDP-α-D-galactose + a β-D-galactosyl-N-acylsphingosine => a digalactosylceramide + UDP + H+  (cytosol)
   Genes: (g16854.t1) or (g11388.t1) or (g9169.t1) or (g9169.t2)

3. galactosylceramide sulfotransferase (RXN-18303)
   3'-phosphoadenylyl-sulfate + a digalactosylceramide => a digalactosylceramide sulfate + H+ + adenosine 3',5'-bisphosphate  (cytosol)
   Genes: (g3738.t1) or (g9321.t2) or (g9321.t1) or (g3348.t1) or (g9326.t1) or (g7804.t1) or (g16983.t1) or (g13332.t1) or (g14345.t1) or (g15714.t1) or (g14009.t1)